Glycerolipid metabolism - Exiguobacterium alkaliphilum
KEGG pathway eap00561
Organism: Exiguobacterium alkaliphilum (Prokaryotes > Bacteria > Bacilli > Exiguobacterium)
Derived from the reference map by orthology, which does not show that the pathway is active here.
Class: Metabolism > Lipid metabolism

Reactions
* 1-Acyl-sn-glycerol 3-phosphate => Phosphatidate. Phosphatidate + CoA <=> 1-Acyl-sn-glycerol 3-phosphate + Acyl-CoA (R02241, EC 2.3.1.51). Catalysed by 1-acyl-sn-glycerol-3-phosphate acyltransferase: KB235_13665, KB235_10490.
* Glycerol => sn-Glycerol 3-phosphate. ATP + Glycerol <=> ADP + sn-Glycerol 3-phosphate (R00847, EC 2.7.1.30). Catalysed by glycerol kinase: glpK (KB235_06100).
* Acyl phosphate + sn-Glycerol 3-phosphate => 1-Acyl-sn-glycerol 3-phosphate. Acyl phosphate + sn-Glycerol 3-phosphate <=> 1-Acyl-sn-glycerol 3-phosphate + Orthophosphate (R12241, EC 2.3.1.275). Catalysed by acyl phosphate:glycerol-3-phosphate acyltransferase: plsY (KB235_08505).
* 1,2-Diacyl-sn-glycerol => Phosphatidate. ATP + 1,2-Diacyl-sn-glycerol <=> ADP + Phosphatidate (R02240, EC 2.7.1.107). Catalysed by diacylglycerol kinase (ATP): KB235_05595.
* Diglucosyldiacylglycerol => Glycerophosphoglycoglycerolipid. Phosphatidylglycerol + Diglucosyldiacylglycerol <=> 1,2-Diacyl-sn-glycerol + Glycerophosphoglycoglycerolipid (R05081, EC 2.7.8.20). Catalysed by lipoteichoic acid synthase: KB235_12695, KB235_07700, KB235_02665.
* Digalactosyl-diacylglycerol => 1,2-Diacyl-3-beta-D-galactosyl-sn-glycerol. Digalactosyl-diacylglycerol + H2O <=> 1,2-Diacyl-3-beta-D-galactosyl-sn-glycerol + D-Galactose (R04470, EC 3.2.1.22). Catalysed by alpha-galactosidase: KB235_04350.
* alpha-Kojibiosyldiacylglycerol => Glycerophosphoglycoglycerolipid. Phosphatidylglycerol + alpha-Kojibiosyldiacylglycerol <=> 1,2-Diacyl-sn-glycerol + Glycerophosphoglycoglycerolipid (R10849, EC 2.7.8.20). Catalysed by lipoteichoic acid synthase: KB235_12695, KB235_07700, KB235_02665.
* Glycerol <=> Glycerone. Glycerol + NAD+ <=> Glycerone + NADH + H+ (R01034, EC 1.1.1.6). Catalysed by glycerol dehydrogenase: KB235_01000.
* Glycerone => Glycerone phosphate. Phosphoenolpyruvate + Glycerone <=> Pyruvate + Glycerone phosphate (R01012, EC 2.7.1.121). Catalysed by phosphoenolpyruvate---glycerone phosphotransferase subunit DhaK: dhaK (KB235_06860); phosphoenolpyruvate---glycerone phosphotransferase subunit DhaL: dhaL (KB235_06855); phosphoenolpyruvate---glycerone phosphotransferase subunit DhaM: KB235_06850.
* D-Glyceraldehyde <=> D-Glycerate. D-Glyceraldehyde + NAD+ + H2O <=> D-Glycerate + NADH + H+ (R01752, EC 1.2.1.3). Catalysed by aldehyde dehydrogenase (NAD+): KB235_13785.
* D-Glycerate => 2-Phospho-D-glycerate. D-Glycerate + ATP <=> 2-Phospho-D-glycerate + ADP (R08572, EC 2.7.1.165). Catalysed by glycerate 2-kinase: KB235_04070.
* Acyl-[acyl-carrier protein] => Acyl phosphate. Acyl-[acyl-carrier protein] + Orthophosphate <=> Acyl phosphate + Acyl-carrier protein (R12240, EC 2.3.1.274). Catalysed by phosphate acyltransferase: plsX (KB235_11010).
